Valine, leucine and isoleucine biosynthesis - Cavenderia fasciculata (cellular slime mold)
KEGG pathway dfa00290
Organism: Cavenderia fasciculata (cellular slime mold) (Eukaryotes > Protists > Amoebozoa > Dictyostelia)
Projected from a reference pathway through KEGG orthologs, so not all of it need apply to this organism.
Class: Metabolism > Amino acid metabolism

Reactions
3-Methyl-2-oxobutanoic acid => L-Valine. L-Valine + 2-Oxoglutarate <=> 3-Methyl-2-oxobutanoic acid + L-Glutamate (R01214, EC 2.6.1.42). Catalysed by branched-chain amino acid aminotransferase: bcaA (DFA_00591).
(S)-3-Methyl-2-oxopentanoic acid => L-Isoleucine. L-Isoleucine + 2-Oxoglutarate <=> (S)-3-Methyl-2-oxopentanoic acid + L-Glutamate (R02199, EC 2.6.1.42). Catalysed by branched-chain amino acid aminotransferase: bcaA.
L-Threonine => 2-Oxobutanoate. L-Threonine <=> 2-Oxobutanoate + Ammonia (R00996, EC 4.3.1.19). Catalysed by threonine dehydratase: DFA_09759; L-serine/L-threonine ammonia-lyase: sds (DFA_04536).
L-Leucine <=> 4-Methyl-2-oxopentanoate. L-Leucine + 2-Oxoglutarate <=> 4-Methyl-2-oxopentanoate + L-Glutamate (R01090, EC 2.6.1.42). Catalysed by branched-chain amino acid aminotransferase: bcaA.
